L-lysine biosynthesis via DAP pathway in Lentilactobacillus curieae

Class: Amino-acid biosynthesis. Proteins placed by automatic annotation (unreviewed entries).

Sub-pathway: (S)-tetrahydrodipicolinate from L-aspartate
Step 1 of 4: aspartate kinase (EC 2.7.2.4). Genes: PL11_004285 (A0A1S6QHV4), PL11_005260 (A0A1S6QIF0)
  L-aspartate + ATP = 4-phospho-L-aspartate + ADP [RHEA:23776]
Step 2 of 4: aspartate-semialdehyde dehydrogenase (EC 1.2.1.11). Genes: asd (PL11_005295, A0A1S6QIF6)
  L-aspartate 4-semialdehyde + phosphate + NADP(+) = 4-phospho-L-aspartate + NADPH + H(+) [RHEA:24284]
Step 3 of 4: 4-hydroxy-tetrahydrodipicolinate synthase (EC 4.3.3.7). Genes: dapA (PL11_005280, A0A1S6QIE9)
  L-aspartate 4-semialdehyde + pyruvate = (2S,4S)-4-hydroxy-2,3,4,5-tetrahydrodipicolinate + H2O + H(+) [RHEA:34171]
Step 4 of 4: 4-hydroxy-tetrahydrodipicolinate reductase (EC 1.17.1.8). Genes: dapB (PL11_005285, A0A1S6QID8)
  (S)-2,3,4,5-tetrahydrodipicolinate + NAD(+) + H2O = (2S,4S)-4-hydroxy-2,3,4,5-tetrahydrodipicolinate + NADH + H(+) [RHEA:35323]
  (S)-2,3,4,5-tetrahydrodipicolinate + NADP(+) + H2O = (2S,4S)-4-hydroxy-2,3,4,5-tetrahydrodipicolinate + NADPH + H(+) [RHEA:35331]

Sub-pathway: LL-2,6-diaminopimelate from (S)-tetrahydrodipicolinate (acetylase route)
Step 1 of 3: tetrahydrodipicolinate N-acetyltransferase (EC 2.3.1.89). Genes: dapH (PL11_005270, A0A1S6QIE3)
  (S)-2,3,4,5-tetrahydrodipicolinate + acetyl-CoA + H2O = L-2-acetamido-6-oxoheptanedioate + CoA [RHEA:13085]
Step 3 of 3: N-acetyldiaminopimelate deacetylase (EC 3.5.1.47). Genes: PL11_005275 (A0A1S6QIF2)
  N-acetyl-(2S,6S)-2,6-diaminopimelate + H2O = (2S,6S)-2,6-diaminopimelate + acetate [RHEA:20405]

Sub-pathway: LL-2,6-diaminopimelate from (S)-tetrahydrodipicolinate (succinylase route)
Step 3 of 3: succinyl-diaminopimelate desuccinylase (EC 3.5.1.18). Genes: PL11_000210 (A0A1S6QFV1), PL11_006070 (A0A1S6QIT6)
  N-succinyl-(2S,6S)-2,6-diaminopimelate + H2O = (2S,6S)-2,6-diaminopimelate + succinate [RHEA:22608]

Sub-pathway: DL-2,6-diaminopimelate from LL-2,6-diaminopimelate
Step 1 of 1: diaminopimelate epimerase (EC 5.1.1.7). Genes: dapF (PL11_005255, A0A1S6QIG0)
  (2S,6S)-2,6-diaminopimelate = meso-2,6-diaminopimelate [RHEA:15393]

Sub-pathway: L-lysine from DL-2,6-diaminopimelate
Step 1 of 1: diaminopimelate decarboxylase (EC 4.1.1.20). Genes: lysA (PL11_005265, A0A1S6QIF7)
  meso-2,6-diaminopimelate + H(+) = L-lysine + CO2 [RHEA:15101]
